Tetrahydrofolate biosynthesis in Tsukamurella paurometabola DSM 20162

Class: Cofactor biosynthesis. Proteins placed by automatic annotation (unreviewed entries).

Sub-pathway: 2-amino-4-hydroxy-6-hydroxymethyl-7,8-dihydropteridine diphosphate from 7,8-dihydroneopterin triphosphate
Step 3 of 4: dihydroneopterin aldolase (EC 4.1.2.25); 7,8-dihydroneopterin oxygenase (EC 1.13.11.81). Genes: Tpau_0562 (D5USD5)
  7,8-dihydroneopterin = 6-hydroxymethyl-7,8-dihydropterin + glycolaldehyde [RHEA:10540]
  7,8-dihydroneopterin + O2 = 7,8-dihydroxanthopterin + glycolaldehyde + formate + H(+) [RHEA:45332]
Step 4 of 4: 2-amino-4-hydroxy-6-hydroxymethyldihydropteridine diphosphokinase (EC 2.7.6.3). Genes: Tpau_0563 (D5USD6)
  6-hydroxymethyl-7,8-dihydropterin + ATP = (7,8-dihydropterin-6-yl)methyl diphosphate + AMP + H(+) [RHEA:11412]

Sub-pathway: 7,8-dihydrofolate from 2-amino-4-hydroxy-6-hydroxymethyl-7,8-dihydropteridine diphosphate and 4-aminobenzoate
Step 1 of 2: dihydropteroate synthase (EC 2.5.1.15). Genes: Tpau_0561 (D5USD4)
  (7,8-dihydropterin-6-yl)methyl diphosphate + 4-aminobenzoate = 7,8-dihydropteroate + diphosphate [RHEA:19949]

Sub-pathway: 5,6,7,8-tetrahydrofolate from 7,8-dihydrofolate
Step 1 of 1: dihydrofolate reductase (EC 1.5.1.3). Genes: Tpau_1761 (D5UM99)
  (6S)-5,6,7,8-tetrahydrofolate + NADP(+) = 7,8-dihydrofolate + NADPH + H(+) [RHEA:15009]

Not placed at a step:
Other members. Genes: Tpau_1164 (D5UVY8)
